Taurine and hypotaurine metabolism - Sinorhizobium fredii HH103
KEGG pathway sfh00430
Organism: Sinorhizobium fredii HH103 (Prokaryotes > Bacteria > Alphaproteobacteria > Sinorhizobium)
Derived from the reference map by orthology, which does not show that the pathway is active here.
Class: Metabolism > Metabolism of other amino acids

Phosphate acetyltransferase-acetate kinase pathway, acetyl-CoA => acetate (module M00579, complete in this genome)
1. Acetyl-CoA <=> Acetyl phosphate. Acetyl-CoA + Orthophosphate <=> CoA + Acetyl phosphate (R00230, EC 2.3.1.8). Catalysed by phosphate acetyltransferase: pta (SFHH103_05682).
2. Acetyl phosphate <=> Acetate. ATP + Acetate <=> ADP + Acetyl phosphate (R00315, EC 2.7.2.1). Catalysed by acetate kinase: SFHH103_02745, ackA (SFHH103_05681).

Further reactions
L-Glutamate => 2-Oxoglutarate. L-Glutamate + NAD+ + H2O <=> 2-Oxoglutarate + Ammonia + NADH + H+ (R00243, EC 1.4.1.2). Catalysed by glutamate dehydrogenase: SFHH103_03473.
Taurine => 5-L-Glutamyl-taurine. (5-L-Glutamyl)-peptide + Taurine <=> Peptide + 5-L-Glutamyl-taurine (R01687, EC 2.3.2.2). Catalysed by gamma-glutamyltranspeptidase / glutathione hydrolase: SFHH103_02530, ggt (SFHH103_05103), SFHH103_06807.
L-Alanine <=> Pyruvate. L-Alanine + NAD+ + H2O <=> Pyruvate + Ammonia + NADH + H+ (R00396, EC 1.4.1.1). Catalysed by alanine dehydrogenase: SFHH103_01385.

Compounds on the reference map, across all species
Pyruvate; Acetyl-CoA; L-Glutamate; 2-Oxoglutarate; Acetate; L-Alanine; Acetaldehyde; Sulfite; L-Cysteine; Acetyl phosphate; Taurine; L-Cysteate; Hypotaurine; Sulfoacetaldehyde; 3-Sulfino-L-alanine; Cysteamine; Taurocyamine; N-Phosphotaurocyamine; Taurocholate; 2-Hydroxyethanesulfonate; 5-L-Glutamyl-taurine; Aminoacetaldehyde; Sulfoacetate; Sulfoacetyl-CoA

Modules complete in this genome
Phosphate acetyltransferase-acetate kinase pathway, acetyl-CoA => acetate (M00579)

Related pathways
Cysteine and methionine metabolism; Cyanoamino acid metabolism; Glutathione metabolism; Pyruvate metabolism; Sulfur metabolism
